# Lysine degradation - Simonsiella muelleri
KEGG pathway smur00310
Organism: Simonsiella muelleri (Prokaryotes > Bacteria > Betaproteobacteria > Simonsiella)
Derived from the reference map by orthology, which does not show that the pathway is active here.
Class: Metabolism > Amino acid metabolism

Reactions
- 5-Oxopentanoate <=> Glutarate. 5-Oxopentanoate + NAD+ + H2O <=> Glutarate + NADH + H+ (R02401, EC 1.2.1.20). Catalysed by succinate-semialdehyde dehydrogenase / glutarate-semialdehyde dehydrogenase: gabD (BWP33_01240).
- [Dihydrolipoyllysine-residue succinyltransferase] S-glutaryldihydrolipoyllysine => Glutaryl-CoA. Glutaryl-CoA + Enzyme N6-(dihydrolipoyl)lysine <=> CoA + [Dihydrolipoyllysine-residue succinyltransferase] S-glutaryldihydrolipoyllysine (R02571, EC 2.3.1.61). Catalysed by 2-oxoglutarate dehydrogenase E2 component (dihydrolipoamide succinyltransferase): BWP33_02015.
- Enzyme N6-(dihydrolipoyl)lysine => Enzyme N6-(lipoyl)lysine. Enzyme N6-(dihydrolipoyl)lysine + NAD+ <=> Enzyme N6-(lipoyl)lysine + NADH + H+ (R07618, EC 1.8.1.4). Catalysed by dihydrolipoyl dehydrogenase: BWP33_00705, BWP33_05915, BWP33_03400.
- 4-Trimethylammoniobutanal => 4-Trimethylammoniobutanoate. 4-Trimethylammoniobutanal + NAD+ + H2O <=> 4-Trimethylammoniobutanoate + NADH + H+ (R03283, EC 1.2.1.3). Catalysed by aldehyde dehydrogenase (NAD+): BWP33_08135.
